Lipid metabolism > glycerolipid biosynthesis > phosphatidylethanolamine > mitochondrial phosphatidylserine decarboxylation pathway > membrane juxtaposition-dependent route > MICOS complex > component Mic10
Erigeron canadensis, MapMan bin assignment (PLAZA 5.0)

Identifier: 5.2.4.3.2.1.2
Parent bin: Lipid metabolism > glycerolipid biosynthesis > phosphatidylethanolamine > mitochondrial phosphatidylserine decarboxylation pathway > membrane juxtaposition-dependent route > MICOS complex

Genes assigned to this bin (2):
- ECA246G2468
- ECA247G3605
